# Pentose phosphate pathway - Rosistilla ulvae
KEGG pathway ruv00030
Organism: Rosistilla ulvae (Prokaryotes > Bacteria > Planctomycetota > Rosistilla)
Projected from a reference pathway through KEGG orthologs, so not all of it need apply to this organism.
Class: Metabolism > Carbohydrate metabolism

Pentose phosphate pathway (Pentose phosphate cycle) (module M00004, complete in this genome)
1. beta-D-Glucose 6-phosphate => D-Glucono-1,5-lactone 6-phosphate. beta-D-Glucose 6-phosphate + NADP+ <=> D-Glucono-1,5-lactone 6-phosphate + NADPH + H+ (R02736, EC 1.1.1.363, 1.1.1.49). Catalysed by glucose-6-phosphate 1-dehydrogenase: zwf (EC9_22210). Alternatively: beta-D-Glucose 6-phosphate + NAD+ <=> D-Glucono-1,5-lactone 6-phosphate + NADH + H+ (R10907, EC 1.1.1.363). Catalysed by glucose-6-phosphate 1-dehydrogenase: zwf.
2. D-Glucono-1,5-lactone 6-phosphate => 6-Phospho-D-gluconate. D-Glucono-1,5-lactone 6-phosphate + H2O <=> 6-Phospho-D-gluconate (R02035, EC 3.1.1.31). Catalysed by 6-phosphogluconolactonase: pgl_1 (EC9_20100); 6-phosphogluconolactonase: pgl_2 (EC9_26710), pgl_3 (EC9_27440), pgl_4 (EC9_29850).
3. 6-Phospho-D-gluconate => D-Ribulose 5-phosphate. 6-Phospho-D-gluconate + NADP+ <=> D-Ribulose 5-phosphate + CO2 + NADPH + H+ (R01528, EC 1.1.1.44). Catalysed by 6-phosphogluconate dehydrogenase: gndA (EC9_27360). Alternatively: 6-Phospho-D-gluconate + NAD+ <=> D-Ribulose 5-phosphate + CO2 + NADH + H+ (R10221, EC 1.1.1.343). Catalysed by 6-phosphogluconate dehydrogenase: gndA.
4. D-Ribulose 5-phosphate <=> D-Xylulose 5-phosphate (R01529, EC 5.1.3.1). Catalysed by ribulose-phosphate 3-epimerase: rpe_2 (EC9_46460).
5. From the product of step 3: D-Ribulose 5-phosphate <=> D-Ribose 5-phosphate. D-Ribose 5-phosphate <=> D-Ribulose 5-phosphate (R01056, EC 5.3.1.6). Catalysed by ribose 5-phosphate isomerase B: ywlF_1 (EC9_22490), ywlF_2 (EC9_45730).
6. D-Ribose 5-phosphate + D-Xylulose 5-phosphate <=> Sedoheptulose 7-phosphate + D-Glyceraldehyde 3-phosphate. Sedoheptulose 7-phosphate + D-Glyceraldehyde 3-phosphate <=> D-Ribose 5-phosphate + D-Xylulose 5-phosphate (R01641, EC 2.2.1.1). Catalysed by transketolase: tkt (EC9_24520).
7. Sedoheptulose 7-phosphate + D-Glyceraldehyde 3-phosphate <=> D-Erythrose 4-phosphate + D-Fructose 6-phosphate (R08575, EC 2.2.1.2). Catalysed by transaldolase: tal_2 (EC9_47740).
8. D-Erythrose 4-phosphate + D-Xylulose 5-phosphate <=> D-Fructose 6-phosphate + D-Glyceraldehyde 3-phosphate. D-Fructose 6-phosphate + D-Glyceraldehyde 3-phosphate <=> D-Erythrose 4-phosphate + D-Xylulose 5-phosphate (R01067, EC 2.2.1.1). Catalysed by transketolase: tkt.
9. D-Fructose 6-phosphate <=> alpha-D-Glucose 6-phosphate. alpha-D-Glucose 6-phosphate <=> D-Fructose 6-phosphate (R13199, EC 5.3.1.9). Catalysed by glucose-6-phosphate isomerase: pgi_1 (EC9_27640), pgi_2 (EC9_53870).
10. alpha-D-Glucose 6-phosphate <=> beta-D-Glucose 6-phosphate (R02739, EC 5.3.1.9). Catalysed by glucose-6-phosphate isomerase: pgi_1, pgi_2.

Formaldehyde assimilation, ribulose monophosphate pathway (module M00345, partly present)
1. D-Ribulose 5-phosphate + Formaldehyde <=> D-arabino-Hex-3-ulose 6-phosphate (R05338, EC 4.1.2.43). Catalysed by 3-hexulose-6-phosphate synthase: hxlA (EC9_15120).
2. D-arabino-Hex-3-ulose 6-phosphate <=> D-Fructose 6-phosphate. Reaction R05339. No gene is listed for this step.
3. D-Fructose 6-phosphate => D-Fructose 1,6-bisphosphate. ATP + D-Fructose 6-phosphate <=> ADP + D-Fructose 1,6-bisphosphate (R00756, EC 2.7.1.11). Catalysed by ATP-dependent phosphofructokinase / diphosphate-dependent phosphofructokinase: pfkA (EC9_07520), pfp (EC9_30050).
4. D-Fructose 1,6-bisphosphate <=> D-Glyceraldehyde 3-phosphate. D-Fructose 1,6-bisphosphate <=> Glycerone phosphate + D-Glyceraldehyde 3-phosphate (R01068, EC 4.1.2.13). Catalysed by fructose-bisphosphate aldolase, class II: fbaA (EC9_16070).

Further reactions
2-Dehydro-3-deoxy-6-phospho-D-gluconate <=> D-Glyceraldehyde 3-phosphate + Pyruvate (R05605, EC 4.1.2.14). Catalysed by 2-dehydro-3-deoxyphosphogluconate aldolase / (4S)-4-hydroxy-2-oxoglutarate aldolase: eda (EC9_36870).
D-Ribose 5-phosphate <=> 5-Phospho-alpha-D-ribose 1-diphosphate. ATP + D-Ribose 5-phosphate <=> AMP + 5-Phospho-alpha-D-ribose 1-diphosphate (R01049, EC 2.7.6.1). Catalysed by ribose-phosphate pyrophosphokinase: prs (EC9_49470).
2-Dehydro-3-deoxy-D-gluconate => 2-Dehydro-3-deoxy-6-phospho-D-gluconate. ATP + 2-Dehydro-3-deoxy-D-gluconate <=> ADP + 2-Dehydro-3-deoxy-6-phospho-D-gluconate (R01541, EC 2.7.1.45). Catalysed by 2-dehydro-3-deoxygluconokinase: kdgK_1 (EC9_34660), kdgK_2 (EC9_36880).
D-Fructose 6-phosphate <=> D-Fructose 1,6-bisphosphate. Diphosphate + D-Fructose 6-phosphate <=> Orthophosphate + D-Fructose 1,6-bisphosphate (R00764, EC 2.7.1.90). Catalysed by ATP-dependent phosphofructokinase / diphosphate-dependent phosphofructokinase: pfkA, pfp.
alpha-D-Glucose 6-phosphate <=> beta-D-Fructose 6-phosphate (R02740, EC 5.3.1.9). Catalysed by glucose-6-phosphate isomerase: pgi_1, pgi_2.
D-Glycerate => 2-Phospho-D-glycerate. D-Glycerate + ATP <=> 2-Phospho-D-glycerate + ADP (R08572, EC 2.7.1.165). Catalysed by glycerate 2-kinase: ttuD (EC9_17030).
D-Glucono-1,5-lactone => D-Gluconic acid. D-Glucono-1,5-lactone + H2O <=> D-Gluconic acid (R01519, EC 3.1.1.17). Catalysed by gluconolactonase: gnl_1 (EC9_27670), gnl_2 (EC9_34030).
D-Ribose <=> D-Ribose 5-phosphate. ATP + D-Ribose <=> ADP + D-Ribose 5-phosphate (R01051, EC 2.7.1.15). Catalysed by ribokinase: rbsK (EC9_51760).
alpha-D-Ribose 1-phosphate <=> D-Ribose 5-phosphate (R01057, EC 5.4.2.2). Catalysed by phosphoglucomutase: pgcA (EC9_21320).
beta-D-Glucose <=> D-Glucono-1,5-lactone. beta-D-Glucose + NAD+ <=> D-Glucono-1,5-lactone + NADH + H+ (R01520, EC 1.1.1.47). Catalysed by glucose 1-dehydrogenase: ycdF (EC9_51160), fabL (EC9_46560).
beta-D-Glucose <=> D-Glucono-1,5-lactone. beta-D-Glucose + NADP+ <=> D-Glucono-1,5-lactone + NADPH + H+ (R01521, EC 1.1.1.47). Catalysed by glucose 1-dehydrogenase: ycdF, fabL.
2-Deoxy-D-ribose 5-phosphate <=> D-Glyceraldehyde 3-phosphate. 2-Deoxy-D-ribose 5-phosphate <=> D-Glyceraldehyde 3-phosphate + Acetaldehyde (R01066, EC 4.1.2.4). Catalysed by deoxyribose-phosphate aldolase: deoC2 (EC9_28300).
Deoxyribose <=> 2-Deoxy-D-ribose 5-phosphate. 2-Deoxy-D-ribose 5-phosphate + ADP <=> Deoxyribose + ATP (R02750, EC 2.7.1.15). Catalysed by ribokinase: rbsK.

Other genes on the map
adhT_2 (EC9_35040): Alcohol dehydrogenase [K22969; EC 1.1.1.47]

Modules complete in this genome
Pentose phosphate pathway (Pentose phosphate cycle) (M00004)
PRPP biosynthesis, ribose-5P => PRPP (M00005)
Pentose phosphate pathway, oxidative phase, glucose-6P => ribulose-5P (M00006)
Pentose phosphate pathway, non-oxidative phase, fructose-6P => ribose-5P (M00007)
